Organism: Pan paniscus
Source: Rat Genome Database Pathway Ontology annotations
Evidence codes: ISO sequence orthology

Genes annotated directly (6):
- ABCB1 (ATP binding cassette subfamily B member 1): ISO PMID:19733976
- ABCG2 (ATP binding cassette subfamily G member 2 (JR blood group)): ISO PMID:19733976
- CYP1A1 (cytochrome P450 family 1 subfamily A member 1): ISO PMID:19733976
- CYP3A4 (cytochrome P450 family 3 subfamily A member 4): ISO PMID:19733976
- CYP3A5 (cytochrome P450 family 3 subfamily A member 5): ISO PMID:19733976
- LOC100988273 (cytochrome P450 2D6-like): ISO PMID:19733976

Pathway: gefitinib pharmacokinetics pathway
The pathway of processing - absorption, distribution, metabolism or elimination - of gefitinib. Gefitinib is the first selective inhibitor of EGFR whose mutations within the tyrosine kinase domain have been associated with hyperactive epidermal growth factor signaling in non-small cell lung cancers. Genetic variations can result in changes in the availability of the drug.
Identifier: PW:0000870
Parent terms: is a gefitinib drug pathway
